# Nrep
Organism: Mus musculus (translated from human by orthology)
Evidence: text mining, prediction, high-throughput screens or automatic expansion of pathway diagrams; not curated as such by hand
Identifier: Q07475
Protein name: Neuronal regeneration-related protein

Text-mined or predicted regulation:
1. Hif1a (Hypoxia-inducible factor 1-alpha) regulates transcription of Nrep [HTRIdb, PAZAR, DoRothEA confidence D; PMID 19828020]
2. Transcription factors without a cited paper, each regulates transcription of Nrep: Batf, Bmal1, E2f7, Junb, Maff, Mafk, Mef2a, Nr4a1, Otx2, Vdr, Zzz3 [ReMap, DoRothEA confidence D]; Cebpa, Ctcf, E2f1, E2f4, Ets1, Fos, Foxa1, Foxp1, Gata2, Gata3, Hnf4a, Mitf, Runx1, Spi1, Stat1, Tal1, Tfap2c [PAZAR, DoRothEA confidence D]; Esr1 [ARACNe-GTEx, PAZAR, DoRothEA confidence D]; Mef2c [JASPAR, ReMap, DoRothEA confidence C]; Nfic [ARACNe-GTEx, ReMap, DoRothEA confidence C]; Rxra [HOCOMOCO, ReMap, DoRothEA confidence C]; Sox2 [HOCOMOCO, PAZAR, DoRothEA confidence C]